One subsystem of AGORA2 Bifidobacterium pseudolongum subsp Pseudolongum DSM 20099, a genome-scale metabolic model of Bifidobacterium pseudolongum subsp Pseudolongum DSM 20099, version 2.01: 8 reactions and 3 genes.

1. Cobinamide adenyltransferase, EC 2.5.1.17
   ATP + Cobinamide + H+ <=> Adenosyl cobinamide + triphosphate(5-)  (cytosol)
   MetaNetX MNXR81868

2. Adenosyl cobinamide kinase, EC 2.7.1.156
   Adenosyl cobinamide + ATP => Adenosyl cobinamide phosphate + ADP + H+  (cytosol)
   Genes: g.239965.CDS.1296
   MetaNetX MNXR81559

3. Adenosyl cobinamide phosphate guanyltransferase, EC 2.7.1.156
   Adenosyl cobinamide phosphate + GTP + H+ => Adenosine-GDP-cobinamide + Diphosphate  (cytosol)
   MetaNetX MNXR356

4. Adenosylcobalamin 5-phosphate synthase, EC 3.1.3.73
   Adenosine-GDP-cobinamide + N1-(alpha-D-ribosyl)-5,6-dimethylbenzimidazole => Adenosylcobalamin + GMP + H+  (cytosol)
   MetaNetX MNXR81563

5. Adenosyl cobinamide kinase (GTP), EC 2.7.1.156
   Adenosyl cobinamide + GTP => Adenosyl cobinamide phosphate + GDP + H+  (cytosol)
   Genes: g.239965.CDS.1296
   MetaNetX MNXR85460

6. precorrin-8X methylmutase, EC 5.4.1.2
   cobalt-precorrin 8 <=> Cobyrinate  (cytosol)
   Genes: g.239965.CDS.104 or g.239965.CDS.28
   MetaNetX MNXR82041

7. precorrin-8X methylmutase, EC 5.4.1.2
   H+ + Precorrin 8 => Hydrogenobyrinate  (cytosol)
   Genes: g.239965.CDS.28 or g.239965.CDS.104
   MetaNetX MNXR83577

8. alpha-ribazole 5-phosphate phosphatase, EC 3.1.3.-
   N1-(5-Phospho-alpha-D-ribosyl)-5,6-dimethylbenzimidazole + H2O => phosphate + N1-(alpha-D-ribosyl)-5,6-dimethylbenzimidazole  (cytosol)
   MetaNetX MNXR4671

Subsystem: Vitamin B12 metabolism